O-Antigen nucleotide sugar biosynthesis - Methanobrevibacter intestini G0370_i3
KEGG pathway mine00541
Organism: Methanobrevibacter intestini G0370_i3
Genes are placed on KEGG's reference pathway by orthology. The organism may not use every step.
Only part of this genome's gene assignments is listed here.
Class: Metabolism > Glycan biosynthesis and metabolism

## Reactions
2,4-Bis(acetamido)-2,4,6-trideoxy-beta-L-altropyranose => Pseudaminic acid. 2,4-Bis(acetamido)-2,4,6-trideoxy-beta-L-altropyranose + Phosphoenolpyruvate + H2O <=> Pseudaminic acid + Orthophosphate (R09841, EC 2.5.1.97). Catalysed by pseudaminic acid synthase: pseI (ACMC9J_01250).
